Glycosylphosphatidylinositol-anchor biosynthesis in Chauna torquata

Class: Glycolipid biosynthesis. Proteins placed by automatic annotation (unreviewed entries).

Member: phosphatidylinositol N-acetylglucosaminyltransferase (EC 2.4.1.198). Genes: Piga (CHATOR_R04506, A0A7L0K0N9)
  a 1,2-diacyl-sn-glycero-3-phospho-(1D-myo-inositol) + UDP-N-acetyl-alpha-D-glucosamine = a 6-(N-acetyl-alpha-D-glucosaminyl)-1-(1,2-diacyl-sn-glycero-3-phospho)-1D-myo-inositol + UDP + H(+) [RHEA:14789]
Other members. Genes: Pigu (CHATOR_R03914, A0A7L0JHP6), Pigx (CHATOR_R08532, A0A7L0JJI4), Pigv (CHATOR_R13321, A0A7L0JM08), Pigc (CHATOR_R11203, A0A7L0JN49), Pigk (CHATOR_R04161, A0A7L0JNB9), Pigs (CHATOR_R12079, A0A7L0JPV0), Pigo (CHATOR_R01940, A0A7L0JQ56), Pigp (CHATOR_R00802, A0A7L0JX27), Pigw (CHATOR_R13329, A0A7L0K3Q4), Pigh (CHATOR_R11666, A0A7L0KC44), Pigf (CHATOR_R11060, A0A7L0KEG2), Pign (CHATOR_R01085, A0A7L0KFQ8), Pigg (CHATOR_R07064, A0A7L0KGD4)
